CTP biosynthesis via de novo pathway in Cognatishimia maritima

Class: Pyrimidine metabolism. Proteins placed by automatic annotation (unreviewed entries).

Sub-pathway: UDP from UMP (UMPK route)
Step 1 of 1: UMP kinase (EC 2.7.4.22). Genes: pyrH (SAMN04488044_0188, A0A1M5I4H3)
  UMP + ATP = UDP + ADP [RHEA:24400]

Sub-pathway: CTP from UDP
Step 2 of 2: CTP synthase (glutamine hydrolyzing) (EC 6.3.4.2). Genes: pyrG (SAMN04488044_2748, A0A1M5TZE5)
  UTP + L-glutamine + ATP + H2O = CTP + L-glutamate + ADP + phosphate + 2 H(+) [RHEA:26426]
  L-glutamine + H2O = L-glutamate + NH4(+) [RHEA:15889]
  UTP + NH4(+) + ATP = CTP + ADP + phosphate + 2 H(+) [RHEA:16597]
